MapMan bin: RNA processing > RNA modification > pseudouridylation > dual-specificity tRNA/rRNA pseudouridine synthase (RluA)
Species: Tarenaya hassleriana
Database: MapMan bin assignment (PLAZA 5.0)
Identifier: 16.5.3.4
Parent bin: RNA processing > RNA modification > pseudouridylation

Genes assigned to this bin (6):
THA.LOC104802594 THA.LOC104809629 THA.LOC104811568 THA.LOC104812907 THA.LOC104813628 THA.LOC104820665
